MapMan bin: Protein biosynthesis > translation elongation > eEF2 mRNA-translocation factor activity > mRNA-translocation factor (eEF2)
Species: Spirodela polyrhiza
Database: MapMan bin assignment (PLAZA 5.0)
Identifier: 17.5.2.1
Parent bin: Protein biosynthesis > translation elongation > eEF2 mRNA-translocation factor activity

Genes assigned to this bin (1):
- Spipo21G0034300
